A KEGG organism pathway
Organism: Streptomyces armeniacus (Prokaryotes > Bacteria > Actinomycetota > Streptomyces)
Projected from a reference pathway through KEGG orthologs, so not all of it need apply to this organism.

## Genes
- DVA86_07830: CoA transferase [K01796; EC 5.1.99.4]
- DVA86_00915: long-chain fatty acid--CoA ligase [K01897; EC 6.2.1.3]
- DVA86_08130: long-chain fatty acid--CoA ligase [K01897; EC 6.2.1.3]
- DVA86_10780: long-chain fatty acid--CoA ligase [K01897; EC 6.2.1.3]
- DVA86_12460: long-chain fatty acid--CoA ligase [K01897; EC 6.2.1.3]
- DVA86_14490: long-chain fatty acid--CoA ligase [K01897; EC 6.2.1.3]
- DVA86_01680: NAD(+) diphosphatase [K03426; EC 3.6.1.22]
- DVA86_07875: FAD-binding oxidoreductase [K00273; EC 1.4.3.3]
- DVA86_01315: NADP-dependent isocitrate dehydrogenase [K00031; EC 1.1.1.42]
- DVA86_12000: hydroxymethylglutaryl-CoA lyase [K01640; EC 4.1.3.4]
- DVA86_24515: hydroxymethylglutaryl-CoA lyase [K01640; EC 4.1.3.4]
- DVA86_00110: catalase [K03781; EC 1.11.1.6]
- DVA86_01550: catalase [K03781; EC 1.11.1.6]
- DVA86_16330: catalase [K03781; EC 1.11.1.6]
- DVA86_29750: catalase [K03781; EC 1.11.1.6]
- DVA86_21995: superoxide dismutase family protein [K04565; EC 1.15.1.1]
- DVA86_33540: superoxide dismutase [K04564; EC 1.15.1.1]

This pathway is Peroxisome - Streptomyces armeniacus.
KEGG pathway sarm04146
Class: Cellular Processes > Transport and catabolism
